A KEGG organism pathway
Organism: Thermobifida fusca (Prokaryotes > Bacteria > Actinomycetota > Thermobifida)
Derived from the reference map by orthology, which does not show that the pathway is active here.

[Reactions]
* trans-Cinnamate => cis-3-(3-Carboxyethenyl)-3,5-cyclohexadiene-1,2-diol. trans-Cinnamate + Oxygen + NADH + H+ <=> cis-3-(3-Carboxyethenyl)-3,5-cyclohexadiene-1,2-diol + NAD+ (R06783, EC 1.14.12.19). Catalysed by 3-phenylpropionate/trans-cinnamate dioxygenase ferredoxin reductase component: Tfu_1273; 3-phenylpropionate/trans-cinnamate dioxygenase ferredoxin component: Tfu_1985.
* 2-(1,2-Epoxy-1,2-dihydrophenyl)acetyl-CoA <=> 2-Oxepin-2(3H)-ylideneacetyl-CoA (R09837, EC 5.3.3.18). Catalysed by 2-(1,2-epoxy-1,2-dihydrophenyl)acetyl-CoA isomerase: Tfu_0501, Tfu_1259.
* 3-Oxo-5,6-dehydrosuberyl-CoA => 5-Carboxy-2-pentenoyl-CoA. 3-Oxo-5,6-dehydrosuberyl-CoA + CoA <=> 5-Carboxy-2-pentenoyl-CoA + Acetyl-CoA (R09839, EC 2.3.1.223). Catalysed by 2-(1,2-epoxy-1,2-dihydrophenyl)acetyl-CoA isomerase: Tfu_0501, Tfu_1259.
* 5-Carboxy-2-pentenoyl-CoA => (3S)-3-Hydroxyadipyl-CoA. 5-Carboxy-2-pentenoyl-CoA + H2O <=> (3S)-3-Hydroxyadipyl-CoA (R06942, EC 4.2.1.17). Catalysed by enoyl-CoA hydratase: Tfu_0067, Tfu_0590.
* (3S)-3-Hydroxyadipyl-CoA => 3-Oxoadipyl-CoA. (3S)-3-Hydroxyadipyl-CoA + NAD+ <=> 3-Oxoadipyl-CoA + NADH + H+ (R06941, EC 1.1.1.157). Catalysed by 3-hydroxybutyryl-CoA dehydrogenase: Tfu_2399.
* Phenylpropanoate => cis-3-(Carboxy-ethyl)-3,5-cyclo-hexadiene-1,2-diol. Phenylpropanoate + Oxygen + NADH + H+ <=> cis-3-(Carboxy-ethyl)-3,5-cyclo-hexadiene-1,2-diol + NAD+ (R06782, EC 1.14.12.19). Catalysed by 3-phenylpropionate/trans-cinnamate dioxygenase ferredoxin reductase component: Tfu_1273; 3-phenylpropionate/trans-cinnamate dioxygenase ferredoxin component: Tfu_1985.
* Phenylpyruvate <=> L-Phenylalanine. L-Phenylalanine + 2-Oxoglutarate <=> Phenylpyruvate + L-Glutamate (R00694, EC 2.6.1.1, 2.6.1.9). Catalysed by aspartate aminotransferase: Tfu_2253, Tfu_2661; histidinol-phosphate aminotransferase: Tfu_1151, Tfu_2223, Tfu_3018.
* D-Phenylalanine => Phenylpyruvate. D-Phenylalanine + H2O + Quinone <=> Phenylpyruvate + Ammonia + Hydroquinone (R01374, EC 1.4.5.1). Catalysed by D-amino-acid dehydrogenase: Tfu_2797.
* 2-Phenylacetamide => Phenylacetic acid. 2-Phenylacetamide + H2O <=> Phenylacetic acid + Ammonia (R02540, EC 3.5.1.4). Catalysed by amidase: Tfu_1572, Tfu_2207.

This pathway is Phenylalanine metabolism - Thermobifida fusca.
KEGG pathway tfu00360
Class: Metabolism > Amino acid metabolism
